One subsystem of AGORA2 Ureibacillus thermosphaericus str Thermo BF, a genome-scale metabolic model of Ureibacillus thermosphaericus str Thermo BF, version 2.01: 3 reactions and 11 genes.

reaction | equation | compartment | EC | gene rule | PMID
Superoxide Dismutase | 2 H+ + 2 superoxide → Hydrogen peroxide + O2 | cytosol | 1.15.1.1 | g.24961.CDS.2567 or g.24961.CDS.276 | -
hydrogen peroxide reductase (thioredoxin) | Hydrogen peroxide + Reduced thioredoxin → 2 H2O + Oxidized thioredoxin | cytosol | 1.11.1.7 | g.24961.CDS.1330 or g.24961.CDS.1657 or g.24961.CDS.2433 or g.24961.CDS.1668 or g.24961.CDS.1724 or g.24961.CDS.354 | -
Hydrogen-Peroxide:Hydrogen-Peroxide Oxidoreductase Ec:1.11.1.6 | 2 Hydrogen peroxide → 2 H2O + O2 | cytosol | 1.11.1.6 | (g.24961.CDS.1142 or g.24961.CDS.656 or g.24961.CDS.1764) or (g.24961.CDS.1764 or g.24961.CDS.656 or g.24961.CDS.1142) | -

Subsystem: ROS detoxification